L-homocysteine biosynthesis in Euhalothece natronophila Z-M001

Class: Amino-acid biosynthesis. Proteins placed by automatic annotation (unreviewed entries).

Sub-pathway: L-homocysteine from S-adenosyl-L-homocysteine
Step 1 of 1: adenosylhomocysteinase (EC 3.13.2.1). Genes: ahcY (FRE64_16030, A0A5B8NSN7)
  S-adenosyl-L-homocysteine + H2O = L-homocysteine + adenosine [RHEA:21708]
